A KEGG organism pathway
Organism: Pseudomonas knackmussii (Prokaryotes > Bacteria > other Gammaproteobacteria > Pseudomonas)
Projected from a reference pathway through KEGG orthologs, so not all of it need apply to this organism.

[Reaction sequence 1]
(1) Malonyl-[acyl-carrier protein] => Malonyl-[acp] methyl ester. S-Adenosyl-L-methionine + Malonyl-[acyl-carrier protein] <=> S-Adenosyl-L-homocysteine + Malonyl-[acp] methyl ester (R09543, EC 2.1.1.197). Catalysed by malonyl-CoA O-methyltransferase: bioC (PKB_0508).
(2) Malonyl-[acp] methyl ester => 3-Ketoglutaryl-[acp] methyl ester. Malonyl-[acp] methyl ester + Malonyl-[acyl-carrier protein] <=> 3-Ketoglutaryl-[acp] methyl ester + CO2 + Acyl-carrier protein (R10115, EC 2.3.1.179, 2.3.1.41). Catalysed by 3-oxoacyl-[acyl-carrier-protein] synthase I: fabB (PKB_1824); 3-oxoacyl-[acyl-carrier-protein] synthase II: fabf3 (PKB_4007), fabf1 (PKB_3734).
(3) 3-Ketoglutaryl-[acp] methyl ester => 3-Hydroxyglutaryl-[acp] methyl ester. 3-Ketoglutaryl-[acp] methyl ester + NADPH + H+ <=> 3-Hydroxyglutaryl-[acp] methyl ester + NADP+ (R10116, EC 1.1.1.100). Catalysed by 3-oxoacyl-[acyl-carrier protein] reductase: PKB_4247, PKB_2174, PKB_2445, PKB_2809, yjgI (PKB_2999), fabg3 (PKB_3736), fabg1 (PKB_2667), PKB_2644, fabg5 (PKB_4498), fabg7 (PKB_5111), PKB_2964, PKB_4391.
(4) 3-Hydroxyglutaryl-[acp] methyl ester => Enoylglutaryl-[acp] methyl ester. 3-Hydroxyglutaryl-[acp] methyl ester <=> Enoylglutaryl-[acp] methyl ester + H2O (R10117, EC 4.2.1.59). Catalysed by 3-hydroxyacyl-[acyl-carrier-protein] dehydratase: fabZ (PKB_1229).
(5) Enoylglutaryl-[acp] methyl ester => Glutaryl-[acp] methyl ester. Enoylglutaryl-[acp] methyl ester + NADPH + H+ <=> Glutaryl-[acp] methyl ester + NADP+ (R10118, EC 1.3.1.10). Catalysed by enoyl-[acyl-carrier protein] reductase I: fabI (PKB_1992).
(6) Glutaryl-[acp] methyl ester => 3-Ketopimeloyl-[acp] methyl ester. Glutaryl-[acp] methyl ester + Malonyl-[acyl-carrier protein] <=> 3-Ketopimeloyl-[acp] methyl ester + CO2 + Acyl-carrier protein (R10119, EC 2.3.1.179, 2.3.1.41). Catalysed by 3-oxoacyl-[acyl-carrier-protein] synthase I: fabB; 3-oxoacyl-[acyl-carrier-protein] synthase II: fabf3, fabf1.
(7) 3-Ketopimeloyl-[acp] methyl ester => 3-Hydroxypimeloyl-[acp] methyl ester. 3-Ketopimeloyl-[acp] methyl ester + NADPH + H+ <=> 3-Hydroxypimeloyl-[acp] methyl ester + NADP+ (R10120, EC 1.1.1.100). Catalysed by 3-oxoacyl-[acyl-carrier protein] reductase: PKB_4247, PKB_2174, PKB_2445, PKB_2809, yjgI, fabg3, fabg1, PKB_2644, fabg5, fabg7, PKB_2964, PKB_4391.
(8) 3-Hydroxypimeloyl-[acp] methyl ester => Enoylpimeloyl-[acp] methyl ester. 3-Hydroxypimeloyl-[acp] methyl ester <=> Enoylpimeloyl-[acp] methyl ester + H2O (R10121, EC 4.2.1.59). Catalysed by 3-hydroxyacyl-[acyl-carrier-protein] dehydratase: fabZ.
(9) Enoylpimeloyl-[acp] methyl ester => Pimeloyl-[acyl-carrier protein] methyl ester. Enoylpimeloyl-[acp] methyl ester + NADPH + H+ <=> Pimeloyl-[acyl-carrier protein] methyl ester + NADP+ (R10122, EC 1.3.1.10). Catalysed by enoyl-[acyl-carrier protein] reductase I: fabI.
(10) Pimeloyl-[acyl-carrier protein] methyl ester => Pimeloyl-[acyl-carrier protein]. Pimeloyl-[acyl-carrier protein] methyl ester + H2O <=> Pimeloyl-[acyl-carrier protein] + Methanol (R09725, EC 3.1.1.85). Catalysed by pimeloyl-[acyl-carrier protein] methyl ester esterase: PKB_0507.

[Reaction sequence 2]
(1) Pimeloyl-[acyl-carrier protein] => 8-Amino-7-oxononanoate. Pimeloyl-[acyl-carrier protein] + L-Alanine <=> 8-Amino-7-oxononanoate + Acyl-carrier protein + CO2 (R10124, EC 2.3.1.47). Catalysed by 8-amino-7-oxononanoate synthase: bioF (PKB_0506).
(2) New starting compound: Pimeloyl-CoA => 8-Amino-7-oxononanoate. Pimeloyl-CoA + L-Alanine <=> 8-Amino-7-oxononanoate + CoA + CO2 (R03210, EC 2.3.1.47). Catalysed by 8-amino-7-oxononanoate synthase: bioF.
(3) 8-Amino-7-oxononanoate => 7,8-Diaminononanoate. S-Adenosyl-L-methionine + 8-Amino-7-oxononanoate <=> S-Adenosyl-4-methylthio-2-oxobutanoate + 7,8-Diaminononanoate (R03231, EC 2.6.1.62). Catalysed by adenosylmethionine---8-amino-7-oxononanoate aminotransferase: bioA (PKB_0439).
(4) 7,8-Diaminononanoate => Dethiobiotin. ATP + 7,8-Diaminononanoate + CO2 <=> ADP + Orthophosphate + Dethiobiotin (R03182, EC 6.3.3.3). Catalysed by dethiobiotin synthetase: bioD (PKB_0509).
(5) Dethiobiotin => Biotin. Dethiobiotin + Sulfur donor + 2 S-Adenosyl-L-methionine + 2 e- + 2 H+ <=> Biotin + 2 L-Methionine + 2 5'-Deoxyadenosine (R01078, EC 2.8.1.6). Catalysed by biotin synthase: bioB (PKB_0505).

[Further reactions]
  8-Amino-7-(carboxyamino)nonanoate => Dethiobiotin. 8-Amino-7-(carboxyamino)nonanoate + ATP <=> Dethiobiotin + ADP + Orthophosphate (R12934, EC 6.3.3.3). Catalysed by dethiobiotin synthetase: bioD.
  Biotin => Biotinyl-5'-AMP. ATP + Biotin <=> Diphosphate + Biotinyl-5'-AMP (R01074, EC 6.3.4.15). Catalysed by BirA family transcriptional regulator, biotin operon repressor / biotin---[acetyl-CoA-carboxylase] ligase: birA (PKB_0600).
  Biotinyl-5'-AMP => Holo-[carboxylase]. Biotinyl-5'-AMP + Apo-[carboxylase] <=> AMP + Holo-[carboxylase] (R05145, EC 6.3.4.15). Catalysed by BirA family transcriptional regulator, biotin operon repressor / biotin---[acetyl-CoA-carboxylase] ligase: birA.

The pathway described above: Biotin metabolism - Pseudomonas knackmussii
KEGG pathway pkc00780
Class: Metabolism > Metabolism of cofactors and vitamins

[Modules complete in this genome]
  Biotin biosynthesis, pimeloyl-ACP/CoA => biotin (M00123)
  Pimeloyl-ACP biosynthesis, BioC-BioH pathway, malonyl-ACP => pimeloyl-ACP (M00572)
